Organism: Cucumis sativus
Source: MapMan bin assignment (MapMan store resource 536)

Genes assigned to this bin (7):
csav3_6g006470, csav3_7g028110, csav3_2g005220, csav3_6g009080, csav3_2g035200, csav3_4g004350, csav3_3g010070

MapMan bin: Cell division > cell cycle organisation > cell cycle control > CYCLIN regulatory protein activities > regulatory protein (CYCP/CYCU)
Identifier: 13.2.1.1.7
Parent bin: Cell division > cell cycle organisation > cell cycle control > CYCLIN regulatory protein activities
